A KEGG organism pathway
Organism: Streptococcus equi subsp. zooepidemicus H70 (Prokaryotes > Bacteria > Bacilli > Streptococcus)
The steps and any description are KEGG's general ones. This genome's genes are matched to them by orthology.

Reactions:
- NADPH + Glutathione disulfide => NADP+ + Glutathione. 2 Glutathione + NADP+ <=> Glutathione disulfide + NADPH + H+ (R00115, EC 1.8.1.7). Catalysed by glutathione reductase (NADPH): SZO_10950.
- Glutathione => Glutathione disulfide. Hydrogen peroxide + 2 Glutathione <=> Glutathione disulfide + 2 H2O (R00274, EC 1.11.1.9). Catalysed by glutathione peroxidase: SZO_12440.
- Cys-Gly => Glycine + L-Cysteine. Cys-Gly + H2O <=> L-Cysteine + Glycine (R00899, EC 3.4.11.2). Catalysed by aminopeptidase N: SZO_10470.
- R-S-Cysteinylglycine => S-Substituted L-cysteine + Glycine. R-S-Cysteinylglycine + H2O <=> S-Substituted L-cysteine + Glycine (R04951, EC 3.4.11.2). Catalysed by aminopeptidase N: SZO_10470.

Compounds on the reference map, across all species:
NADPH; NADP+; Acetyl-CoA; L-Glutamate; Glycine; Glutathione; Ascorbate; L-Ornithine; L-Cysteine; Glutathione disulfide; Putrescine; L-Amino acid; Spermidine; gamma-L-Glutamyl-L-cysteine; Spermine; RX; Cys-Gly; Cadaverine; 5-Oxoproline; Trypanothione; R-S-Glutathione; Trypanothione disulfide; Bis-gamma-glutamylcystine; (5-L-Glutamyl)-L-amino acid; Dehydroascorbate; S-Substituted L-cysteine; S-Substituted N-acetyl-L-cysteine; R-S-Cysteinylglycine; Glutathionylspermidine; Glutathionylspermine; Bis(glutathionyl)spermine; Bis(glutathionyl)spermine disulfide; Aminopropylcadaverine; Glutathionylaminopropylcadaverine; Homotrypanothione; Homotrypanothione disulfide; Tryparedoxin; Tryparedoxin disulfide

Name of this pathway: Glutathione metabolism - Streptococcus equi subsp. zooepidemicus H70
KEGG pathway seq00480
Class: Metabolism > Metabolism of other amino acids

Related pathways:
- Arginine biosynthesis; Alanine, aspartate and glutamate metabolism; Cysteine and methionine metabolism; Taurine and hypotaurine metabolism; Cyanoamino acid metabolism
